Carbohydrate-active enzymes of one genome, by CAZy family (locus or protein name [GenBank protein]).
Glycoside Hydrolases (GH) in 36 proteins; GlycosylTransferases (GT) in 17 proteins; Polysaccharide Lyases (PL) in 1 proteins; Carbohydrate Esterases (CE) in 3 proteins; Carbohydrate-Binding Modules (CBM) in 9 proteins

GH1 (1): β-glucosidase (Bgl;Tt-BGL;Theth_1013) [AEH51094.1]
GH2 (3): α-L-arabinofuranosidase (TtAFase;Theth_0328) [AEH50423.1]; Theth_1637 [AEH51687.1]; Theth_0158 (fragment) [AEH50262.1]
GH3 (3): β-glucosidase (BGL3T; Theth_1706) [AEH51751.1]; β-xylosidase (XynB3; TthXynB3; Theth_0138) [AEH50242.1]; Theth_0346 [AEH50441.1]
GH4 (4): Theth_0146 [AEH50250.1]; Theth_0444 [AEH50539.1]; Theth_1439 [AEH51496.1]; Theth_1600 [AEH51652.1]
GH5 (1): β-mannosidase (Tth Man5;Theth_0949) [AEH51033.1]
GH10 (1): xylanase (Xyn11; Theth_1636) [AEH51686.1]
GH13 (1): Theth_0516 [AEH50605.1]
GH23 (3): Theth_0006 [AEH50114.1]; Theth_0035 [AEH50143.1]; Theth_0586 [AEH50674.1]
GH28 (1): exo-polygalacturonase (TtGH28; Theth_0397) [AEH50492.1]
GH31 (1): Theth_1760 [AEH51804.1]
GH38 (1): Theth_1470 [AEH51527.1]
GH43 (1): endo-arabinanase (Abn; Tth Abn; Theth_1128) [AEH51204.1]
GH51 (2): Theth_1120 [AEH51197.1]; Theth_1121 [AEH51198.1]
GH57 (1): Theth_1823 [AEH51865.1]
GH65 (1): Theth_1552 [AEH51605.1]
GH67 (1): Theth_0154 [AEH50258.1]
GH73 (1): Theth_1426 [AEH51485.1]
GH105 (1): Theth_0399 [AEH50494.1]
GH127 (1): Theth_1126 [AEH51202.1]
GH130 (1): Theth_1559 [AEH51612.1]
GH166 (1): Theth_1483 [AEH51540.1]
GH171 (1): Theth_0792 [AEH50876.1]
GT2 (2): Theth_1345 [AEH51409.1]; Theth_0240 [AEH50340.1]
GT4 (8): Theth_0887 [AEH50971.1]; Theth_1479 [AEH51536.1]; Theth_1608 [AEH51659.1]; Theth_1609 [AEH51660.1]; Theth_1612 [AEH51663.1]; Theth_1615 [AEH51666.1]; Theth_1628 [AEH51679.1]; Theth_1807 [AEH51849.1]
GT5 (1): Theth_1917 [AEH51958.1]
GT26 (1): Theth_0665 [AEH50752.1]
GT28 (1): Theth_0687 [AEH50772.1]
GT81 (1): Theth_1626 [AEH51677.1]
GT119 (2): Theth_0811 [AEH50895.1]; Theth_0688 [AEH50773.1]
GT121 (1): Theth_0614 [AEH50702.1]
CE7 (1): Theth_0148 [AEH50252.1]
CE9 (1): Theth_1968 [AEH52008.1]
CBM4+GH16+CBM4 (1): Theth_1707 [AEH51752.1]
CBM22+CBM22+CBM22+GH10+CBM9+CBM9 (1): xylanase (Theth_1635) [AEH51685.1]
CBM41+CBM48+GH13 (1): Theth_0302 [AEH50401.1]
CBM48+GH13 (1): Theth_1308 [AEH51377.1]
CBM107+CBM107+PL9 (1): Theth_1384 [AEH51446.1]
CBMnc+CBM114+CE26 (1): Theth_1477 [AEH51534.1]

The entry described above is Pseudothermotoga thermarum DSM 5069.